EMBL GEMs Ectothiorhodospira mobilis DSM 4180: Cofactor and Prosthetic Group Biosynthesis
Organism: Ectothiorhodospira mobilis DSM 4180
136 reactions and 124 genes.
The model file names no subsystems; reactions are grouped by the subsystem or pathway that their identifiers have in BiGG, VMH, KEGG or MetaCyc, so a group may be only a fragment of its pathway.

- Chorismate + L-Glutamine => 4-amino-4-deoxychorismate + L-Glutamate in the cytosol. 4-amino-4-deoxychorismate synthase (EC 2.6.1.85), encoded by WP_090483515.1 and WP_090486542.1.
- 4-amino-4-deoxychorismate => 4-Aminobenzoate + H+ + Pyruvate in the cytosol. 4-aminobenzoate synthase (EC 4.1.3.38), encoded by WP_090483651.1 or WP_090483705.1.
- 4-Aminobenzoate + 6-hydroxymethyl-dihydropterin pyrophosphate => Dihydropteroate + Diphosphate in the cytosol. Dihydropteroate synthase (EC 2.5.1.15), encoded by WP_090483801.1.
- ATP + Dihydropteroate + L-Glutamate => ADP + 7,8-Dihydrofolate + H+ + Phosphate in the cytosol. Dihydrofolate synthase (EC 6.3.2.17), encoded by WP_090487270.1.
- 7,8-Dihydrofolate + H+ + NADPH <=> NADP+ + 5,6,7,8-Tetrahydrofolate in the cytosol. Dihydrofolate reductase (EC 1.5.1.3), encoded by WP_090484409.1.
- Glyceraldehyde 3-phosphate + H+ + Pyruvate => CO2 + 1-deoxy-D-xylulose 5-phosphate in the cytosol. 1-deoxy-D-xylulose 5-phosphate synthase (EC 2.2.1.7), encoded by WP_090487054.1.
- 1-deoxy-D-xylulose 5-phosphate + H+ + NADPH => 2-C-methyl-D-erythritol 4-phosphate + NADP+ in the cytosol. 1-deoxy-D-xylulose reductoisomerase (EC 1.1.1.267), encoded by WP_090485602.1.
- 2-C-methyl-D-erythritol 4-phosphate + CTP + H+ => 4-(cytidine 5'-diphospho)-2-C-methyl-D-erythritol + Diphosphate in the cytosol. 2-C-methyl-D-erythritol 4-phosphate cytidylyltransferase (EC 2.7.7.60), encoded by WP_090483559.1.
- 4-(cytidine 5'-diphospho)-2-C-methyl-D-erythritol + ATP => 2-phospho-4-(cytidine 5'-diphospho)-2-C-methyl-D-erythritol + ADP + H+ in the cytosol. 4-(cytidine 5'-diphospho)-2-C-methyl-D-erythritol kinase (EC 2.7.1.148), encoded by WP_090487478.1.
- 2-phospho-4-(cytidine 5'-diphospho)-2-C-methyl-D-erythritol => 2-C-methyl-D-erythritol 2,4-cyclodiphosphate + CMP in the cytosol. 2-C-methyl-D-erythritol 2,4-cyclodiphosphate synthase (EC 4.6.1.12), encoded by WP_090483694.1.
- 2-C-methyl-D-erythritol 2,4-cyclodiphosphate + NADH => 1-hydroxy-2-methyl-2-(E)-butenyl 4-diphosphate + H2O + NAD+ in the cytosol. 2C-methyl-D-erythritol 2,4 cyclodiphosphate dehydratase, encoded by WP_090485720.1.
- H+ + 1-hydroxy-2-methyl-2-(E)-butenyl 4-diphosphate + NADH => Dimethylallyl diphosphate + H2O + NAD+ in the cytosol. 1-hydroxy-2-methyl-2-(E)-butenyl 4-diphosphate reductase (dmpp) (EC 1.17.1.2), encoded by WP_090483494.1 or WP_090486737.1.
- Dimethylallyl diphosphate + Isopentenyl diphosphate => Geranyl diphosphate + Diphosphate in the cytosol. Dimethylallyltranstransferase (EC 2.5.1.1), encoded by WP_090484032.1 or WP_090487051.1.
- Geranyl diphosphate + Isopentenyl diphosphate => Farnesyl diphosphate + Diphosphate in the cytosol. Geranyltranstransferase (EC 2.5.1.10), encoded by WP_090484024.1 or WP_090484032.1 or WP_090487051.1.
- Farnesyl diphosphate + 5 Isopentenyl diphosphate => All-trans-Octaprenyl diphosphate + 5 Diphosphate in the cytosol. Octaprenyl pyrophosphate synthase (EC 2.5.1.90), encoded by WP_090483396.1.
- 1,4-Dihydroxy-2-naphthoate + H+ + All-trans-Octaprenyl diphosphate => 2-Demethylmenaquinol 8 + CO2 + Diphosphate in the cytosol. 1,4-dihydroxy-2-naphthoate octaprenyltransferase (EC 2.5.1.74), encoded by WP_090485164.1.
- 2-Demethylmenaquinol 8 + S-Adenosyl-L-methionine => S-Adenosyl-L-homocysteine + H+ + Menaquinol 8 in the cytosol. S-adenosylmethione:2-demthylmenaquinole methyltransferase (menaquinone 8) (EC 2.1.1.163), encoded by WP_090483828.1 or WP_090485284.1.
- 4-Hydroxybenzoate + All-trans-Octaprenyl diphosphate => 3-Octaprenyl-4-hydroxybenzoate + Diphosphate in the cytosol. Hydroxybenzoate octaprenyltransferase (EC 2.5.1.39), encoded by WP_090484617.1.
- 3-Octaprenyl-4-hydroxybenzoate + H+ => 2-Octaprenylphenol + CO2 in the cytosol. Octaprenyl-hydroxybenzoate decarboxylase (EC 4.1.1.98), encoded by WP_090484566.1.
- 2-Octaprenylphenol + 0.5 O2 => 2-Octaprenyl-6-hydroxyphenol in the cytosol. 2-Octaprenylphenol hydroxylase, encoded by WP_090485277.1.
- Farnesyl diphosphate + 8 Isopentenyl diphosphate => 8 Diphosphate + Undecaprenyl diphosphate in the cytosol. Undecaprenyl diphosphate synthase (EC 2.5.1, 2.5.1.31, 2.5.1.), encoded by WP_090485766.1.
- Isopentenyl diphosphate <=> Dimethylallyl diphosphate in the cytosol. Isopentenyl-diphosphate D-isomerase (EC 5.3.3.2), encoded by WP_090483482.1.
- H+ + 1-hydroxy-2-methyl-2-(E)-butenyl 4-diphosphate + NADH => H2O + Isopentenyl diphosphate + NAD+ in the cytosol. 1-hydroxy-2-methyl-2-(E)-butenyl 4-diphosphate reductase (ipdp) (EC 1.17.1.2), encoded by WP_090483494.1 or WP_090486737.1.
- 2-C-methyl-D-erythritol 2,4-cyclodiphosphate + 2 Flavodoxin reduced + H+ => 2 Flavodoxin semi oxidized + 1-hydroxy-2-methyl-2-(E)-butenyl 4-diphosphate + H2O in the cytosol. 2C-methyl-D-erythritol 2,4 cyclodiphosphate dehydratase, encoded by WP_090483554.1 and WP_090485720.1.
- 1-deoxy-D-xylulose 5-phosphate + NAD+ + O-Phospho-4-hydroxy-L-threonine => CO2 + H+ + 2 H2O + NADH + Pyridoxine 5'-phosphate + Phosphate in the cytosol. Pyridoxine 5'-phosphate synthase, encoded by WP_090485648.1 and WP_090487429.1.
- O2 + Pyridoxine 5'-phosphate => Hydrogen peroxide + Pyridoxal 5'-phosphate in the cytosol. Pyridoxine 5'-phosphate oxidase (EC 1.4.3.5), encoded by WP_090483542.1 or WP_090484337.1.
- D-Alanine + Pyridoxal 5'-phosphate => Pyridoxamine 5'-phosphate + Pyruvate in the cytosol. D-alanine transaminase, encoded by WP_090484216.1.
- H2O + Pyridoxamine 5'-phosphate => Phosphate + Pyridoxamine in the cytosol. Hypothetical enyme (EC 3.1.3.74), no gene assigned.
- H2O + O2 + Pyridoxamine 5'-phosphate => Hydrogen peroxide + Ammonium + Pyridoxal 5'-phosphate in the cytosol. Pyridoxamine 5'-phosphate oxidase (EC 1.4.3.5), encoded by WP_090483542.1 or WP_090484337.1.
- L-Alanine + Pyridoxal 5'-phosphate => Pyridoxamine 5'-phosphate + Pyruvate in the cytosol. Alanine transaminase, encoded by WP_090484216.1.
- ATP + L-Cysteine + 1-deoxy-D-xylulose 5-phosphate + L-Tyrosine => 4-Methyl-5-(2-phosphoethyl)-thiazole + L-Alanine + AMP + CO2 + H+ + H2O + Diphosphate + 4-Hydroxy-benzyl alcohol in the cytosol. Thiazole phosphate synthesis, encoded by WP_090484204.1.
- 2-Methyl-4-amino-5-hydroxymethylpyrimidine diphosphate + 4-Methyl-5-(2-phosphoethyl)-thiazole + H+ => Diphosphate + Thiamin monophosphate in the cytosol. Thiamine-phosphate diphosphorylase (EC 2.5.1.3), encoded by WP_090483169.1.
- ATP + Thiamin monophosphate => ADP + Thiamine diphosphate in the cytosol. Thiamine-phosphate kinase (EC 2.7.4.16), encoded by WP_090483453.1 or WP_090484204.1.
- 2-Oxoglutarate + H+ + Thiamine diphosphate => CO2 + Succinate semialdehyde-thiamin diphosphate anion in the cytosol. 2-oxoglutarate decarboxylase (EC 4.1.1.71), encoded by WP_090487093.1.
- Isochorismate + Succinate semialdehyde-thiamin diphosphate anion => 2-Succinyl-6-hydroxy-2,4-cyclohexadiene-1-carboxylate + Pyruvate + Thiamine diphosphate in the cytosol. 2-succinyl-6-hydroxy-2,4-cyclohexadiene 1-carboxylate synthase, encoded by WP_090487093.1.
- 2-Succinyl-6-hydroxy-2,4-cyclohexadiene-1-carboxylate => H2O + O-Succinylbenzoate in the cytosol. O-succinylbenzoate-CoA synthase (EC 4.2.1.113), encoded by WP_090487103.1.
- ATP + CoA + O-Succinylbenzoate => AMP + Diphosphate + O-Succinylbenzoyl-CoA in the cytosol. O-succinylbenzoate-CoA ligase (EC 6.2.1.26), encoded by WP_090487106.1.
- H+ + O-Succinylbenzoyl-CoA => 1,4-dihydroxy-2-napthoyl-CoA + H2O in the cytosol. 1,4-dihydroxy-2-napthoyl-CoA synthase, encoded by WP_090487101.1.
- 1,4-dihydroxy-2-napthoyl-CoA + H2O => CoA + 1,4-Dihydroxy-2-naphthoate + H+ in the cytosol. 1,4-dihydroxy-2-napthoyl-CoA thioesterase, encoded by WP_090485188.1.
- O-Succinylbenzoyl-CoA => CoA + 1,4-Dihydroxy-2-naphthoate in the cytosol. Naphthoate synthase (EC 4.1.3.36), encoded by WP_090484240.1 or WP_090487101.1.
- H2O + Thiamine diphosphate => H+ + Phosphate + Thiamin monophosphate in the cytosol. Thiamin pyrophosphatase (EC 3.6.1.15), encoded by WP_090483660.1.
- ATP + Dehydroglycine + 1-deoxy-D-xylulose 5-phosphate + H+ + IscS with bound sulfur + NADPH => 4-Methyl-5-(2-phosphoethyl)-thiazole + AMP + CO2 + 2 H2O + IscS sulfur acceptor protein + NADP+ + Diphosphate in the cytosol. Thiazole phosphate synthesis, no gene assigned.
- L-Cysteine + IscS sulfur acceptor protein => L-Alanine + IscS with bound sulfur in the cytosol. ISC Cysteine desulfuration, encoded by WP_090483926.1.
- [2Fe-1S] desulfurated iron-sulfur cluster + IscS with bound sulfur + IscU scaffold protein => 4 H+ + IscS sulfur acceptor protein + IscU with bound [2Fe-2S] cluster in the cytosol. ISC [2Fe-2S] regeneration, encoded by WP_090483926.1 and WP_090483927.1.
- FADH2 + 2 Fe2+ + 2 IscS with bound sulfur + IscU with bound [2Fe-2S] cluster => FAD + 6 H+ + 2 IscS sulfur acceptor protein + IscU with two bound [2Fe-2S] clusters in the cytosol. ISC [2Fe-2S] Synthesis II, encoded by WP_090483926.1 and WP_090483927.1 and WP_090486649.1.
- FADH2 + 2 H+ + IscU with two bound [2Fe-2S] clusters => FAD + IscU with bound [4Fe-4S] cluster in the cytosol. ISC [4Fe-4S] Reduction, encoded by WP_090483927.1.
- 4 H+ + IscU with bound [4Fe-4S] cluster => [4Fe-4S] iron-sulfur cluster + IscU scaffold protein in the cytosol. ISC [4Fe-4S] Transfer, encoded by WP_090483927.1 and WP_090483928.1.
- [4Fe-4S] iron-sulfur cluster + 2 S-Adenosyl-L-methionine + H+ + NAD+ + Octanoate (protein bound) => [2Fe-2S] iron-sulfur cluster + 2 5'-Deoxyadenosine + 2 Fe2+ + Lipoate (protein bound) + 2 L-Methionine + NADH in the cytosol. Lipoate synthase, encoded by WP_090486477.1.
- [2Fe-2S] iron-sulfur cluster + S-Adenosyl-L-methionine + Dethiobiotin => [2Fe-1S] desulfurated iron-sulfur cluster + Biotin + 5'-Deoxyadenosine + H+ + L-Methionine in the cytosol. Biotin synthase, encoded by WP_090484624.1.
- Dethiobiotin + 2 Sulfur <=> Biotin + Hydrogen sulfide in the cytosol. Biotin synthase (EC 2.8.1.6), no gene assigned.
- 5'-Deoxyadenosine + H2O => 5'-deoxyribose + Adenine in the cytosol. 5'-deoxyadenosine nuclosidase, no gene assigned.
- Fe2+ + Protoporphyrin => 2 H+ + Protoheme in the cytosol. Ferrochelatase (EC 4.99.1.1), encoded by WP_090483373.1.
- Fe2+ + Sirohydrochlorin => 3 H+ + Siroheme in the cytosol. Sirohydrochlorin ferrochelatase (EC 4.99.1.4), encoded by WP_090485346.1.
- 4 H+ + IscU with bound [2Fe-2S] cluster => [2Fe-2S] iron-sulfur cluster + IscU scaffold protein in the cytosol. ISC [2Fe-2S] Transfer, encoded by WP_090483927.1 and WP_090483928.1.
- IscS with bound sulfur + MoaD Protein with bound AMP + NADH => AMP + IscS sulfur acceptor protein + MoaD Protein with thiocarboxylate + NAD+ in the cytosol. MoaD sulfuration (nadh, assumed), encoded by WP_090483296.1 and WP_090483926.1.
- Cyclic pyranopterin monophosphate + Cu2+ + 2 MoaD Protein with thiocarboxylate => 5 H+ + 2 MoaD Protein with carboxylate + Molybdopterin in the cytosol. Molybdopterin synthase, encoded by WP_090483296.1 and WP_090483297.1.
- ATP + H+ + MoaD Protein with carboxylate => MoaD Protein with bound AMP + Diphosphate in the cytosol. Molybdopterin synthase sulfurylase, encoded by WP_090483280.1 or WP_090486480.1.
- ATP + H+ + Molybdopterin => Adenylated molybdopterin + Diphosphate in the cytosol. Molybdopterin adenylyltransferase (EC 2.7.7.75), encoded by WP_090484019.1.
- Molybdenum cofactor + Adenylated molybdopterin => AMP + Bis-molybdenum cofactor + Cu2+ in the cytosol. Bis-molybdenum cofactor synthase, encoded by WP_090483688.1.
- Bis-molybdenum cofactor + GTP + H+ => Bis-molybdopterin mono-guanine dinucleotide + Diphosphate in the cytosol. Bis-molybdopterin guanine dinucleotide synthase (single GDP), encoded by WP_090483510.1 or (WP_090483510.1 and WP_090483578.1).
- Bis-molybdopterin mono-guanine dinucleotide + GTP + H+ => Bis-molybdopterin guanine dinucleotide + Diphosphate in the cytosol. Bis-molybdopterin guanine dinucleotide synthase, encoded by WP_090483510.1 or (WP_090483510.1 and WP_090483578.1).
- 2 H+ + Molybdate + Adenylated molybdopterin => AMP + Cu2+ + H2O + Molybdenum cofactor in the cytosol. Molybdenum cofactor synthase, encoded by WP_090483688.1.
- ATP + L-Cysteine + L-Glutamate => ADP + Gamma-L-Glutamyl-L-cysteine + H+ + Phosphate in the cytosol. Gamma-glutamylcysteine synthetase (EC 6.3.2.2), encoded by WP_090483410.1.
- ATP + Gamma-L-Glutamyl-L-cysteine + Glycine => ADP + Reduced glutathione + H+ + Phosphate in the cytosol. Glutathione synthetase (EC 6.3.2.3), encoded by WP_090486781.1.
- ATP + L-Glutamate + TRNA (Glu) => AMP + L-Glutamyl-tRNA(Glu) + Diphosphate in the cytosol. Glutamyl-tRNA synthetase (EC 6.1.1.24), encoded by WP_090484173.1 or WP_090484293.1.
- L-Glutamyl-tRNA(Glu) + H+ + NADPH => L-Glutamate 1-semialdehyde + NADP+ + TRNA (Glu) in the cytosol. Glutamyl-tRNA reductase (EC 1.2.1.70), encoded by WP_090487472.1.
- L-Glutamate 1-semialdehyde <=> 5-Amino-4-oxopentanoate in the cytosol. Glutamate-1-semialdehyde aminotransferase (EC 5.4.3.8), encoded by WP_090483170.1.
- 2 5-Amino-4-oxopentanoate => H+ + 2 H2O + Porphobilinogen in the cytosol. Porphobilinogen synthase (EC 4.2.1.24), encoded by WP_090484612.1.
- H2O + 4 Porphobilinogen => Hydroxymethylbilane + 4 Ammonium in the cytosol. Hydroxymethylbilane synthase (EC 4.3.1.8), encoded by WP_090484590.1.
- Hydroxymethylbilane => H2O + Uroporphyrinogen III in the cytosol. Uroporphyrinogen-III synthase (EC 4.2.1.75), encoded by WP_090484588.1 or WP_090485346.1.
- 2 S-Adenosyl-L-methionine + Uroporphyrinogen III => 2 S-Adenosyl-L-homocysteine + Dihydrosirohydrochlorin + H+ in the cytosol. Uroporphyrinogen methyltransferase (EC 2.1.1.107), encoded by WP_090484586.1 or WP_090485346.1.
- Dihydrosirohydrochlorin + NAD+ => H+ + NADH + Sirohydrochlorin in the cytosol. Sirohydrochlorin dehydrogenase (NAD) (EC 1.3.1.76), encoded by WP_090485346.1.
- 4 H+ + Uroporphyrinogen III => 4 CO2 + Coproporphyrinogen III in the cytosol. Uroporphyrinogen decarboxylase (uroporphyrinogen III) (EC 4.1.1.37), encoded by WP_090487703.1.
- 2 S-Adenosyl-L-methionine + Coproporphyrinogen III => 2 CO2 + 2 5'-Deoxyadenosine + 2 L-Methionine + Protoporphyrinogen IX in the cytosol. Oxygen Independent coproporphyrinogen-III oxidase (EC 1.3.99.22), encoded by WP_090483306.1 or WP_090483894.1.
- 1.5 O2 + Protoporphyrinogen IX => 3 H2O + Protoporphyrin in the cytosol. Protoporphyrinogen oxidase (aerobic) (EC 1.3.3.4), encoded by WP_090483579.1 or WP_090487468.1.
- L-Glutamate + 2-Oxo-3-hydroxy-4-phosphobutanoate <=> 2-Oxoglutarate + O-Phospho-4-hydroxy-L-threonine in the cytosol. O-Phospho-4-hydroxy-L-threonine:2-oxoglutarate aminotransferase (EC 2.6.1.52), encoded by WP_090483487.1.
- 2-Oxoglutarate + H+ + Isochorismate => 2-succinyl-5-enolpyruvyl-6-hydroxy-3-cyclohexene-1-carboxylate + CO2 in the cytosol. 2-succinyl-5-enolpyruvyl-6-hydroxy-3-cyclohexene-1-carboxylate synthase (EC 2.2.1.9), encoded by WP_090487093.1.
- 2-succinyl-5-enolpyruvyl-6-hydroxy-3-cyclohexene-1-carboxylate => 2-Succinyl-6-hydroxy-2,4-cyclohexadiene-1-carboxylate + Pyruvate in the cytosol. 2-succinyl-6-hydroxy-2,4-cyclohexadiene 1-carboxylate synthase (EC 4.2.99.20), encoded by WP_090487095.1.
- H2O + O-Phospho-4-hydroxy-L-threonine => 4-Hydroxy-L-threonine + Phosphate in the cytosol. 4-Hydroxy-L-threonine synthase (EC 4.2.3.1), encoded by WP_090483624.1.
- 4-Hydroxy-L-threonine + ATP => ADP + H+ + O-Phospho-4-hydroxy-L-threonine in the cytosol. 4-Hydroxy-L-threonine kinase (EC 2.7.1), no gene assigned.
- 2-Demethylmenaquinone 8 + S-Adenosyl-L-methionine => S-Adenosyl-L-homocysteine + H+ + Menaquinone 8 in the cytosol. S-adenosylmethione:2-demethylmenaquinone methyltransferase, encoded by WP_090485284.1 or WP_090485526.1.
- L-Aspartate + Menaquinone 8 => H+ + Iminoaspartate + Menaquinol 8 in the cytosol. L-aspartate oxidase, encoded by WP_090485692.1.
- Dihydroxyacetone phosphate + Iminoaspartate => 2 H2O + Phosphate + Quinolinate in the cytosol. Quinolinate synthase (EC 2.5.1.72), encoded by WP_090485403.1.
- 2 H+ + 5-Phospho-alpha-D-ribose 1-diphosphate + Quinolinate => CO2 + Nicotinate D-ribonucleotide + Diphosphate in the cytosol. Nicotinate-nucleotide diphosphorylase (carboxylating) (EC 2.4.2.19), encoded by WP_090483444.1 or WP_090483728.1.
- 5-amino-1-(5-phospho-D-ribosyl)imidazole + H2O => 4-Amino-2-methyl-5-phosphomethylpyrimidine + 2 Formate + 4 H+ in the cytosol. 4-amino-2-methyl-5-phosphomethylpyrimidine synthetase, encoded by WP_090484881.1.
- 4-Amino-2-methyl-5-phosphomethylpyrimidine + ATP => 2-Methyl-4-amino-5-hydroxymethylpyrimidine diphosphate + ADP in the cytosol. Phosphomethylpyrimidine kinase (EC 2.7.4.7), encoded by WP_090483168.1 or WP_090483169.1.
- 2-Methyl-4-amino-5-hydroxymethylpyrimidine diphosphate + H2O => 4-Amino-2-methyl-5-phosphomethylpyrimidine + H+ + Phosphate in the cytosol. 2-Methyl-4-amino-5-hydroxymethylpyrimidine diphosphatase, encoded by WP_090483660.1.
- 5-amino-1-(5-phospho-D-ribosyl)imidazole + H2O + NAD+ => 4-Amino-2-methyl-5-phosphomethylpyrimidine + 2 Formate + 3 H+ + NADH in the cytosol. 4-amino-2-methyl-5-phosphomethylpyrimidine synthetase, encoded by WP_090484881.1.
- L-Aspartate + H+ => Beta-Alanine + CO2 in the cytosol. Aspartate 1-decarboxylase (EC 4.1.1.15), encoded by WP_090484354.1.
- Beta-Alanine + ATP + (R)-Pantoate => AMP + H+ + (R)-Pantothenate + Diphosphate in the cytosol. Pantothenate synthase (EC 6.3.2.1), encoded by WP_090484356.1.
- ATP + (R)-Pantothenate => D-4'-Phosphopantothenate + ADP + H+ in the cytosol. Pantothenate kinase (EC 2.7.1.33), encoded by WP_090483288.1.
- D-4'-Phosphopantothenate + CTP + L-Cysteine => N-((R)-4-Phosphopantothenoyl)-L-cysteine + CMP + H+ + Diphosphate in the cytosol. Phosphopantothenate-cysteine ligase (EC 6.3.2.5), encoded by WP_090484802.1.
- N-((R)-4-Phosphopantothenoyl)-L-cysteine + H+ => CO2 + Pantetheine 4'-phosphate in the cytosol. Phosphopantothenoylcysteine decarboxylase (EC 4.1.1.36), encoded by WP_090484802.1.
- ATP + H+ + Pantetheine 4'-phosphate => Dephospho-CoA + Diphosphate in the cytosol. Pantetheine-phosphate adenylyltransferase (EC 2.7.7.3), encoded by WP_090485015.1.
- ATP + Dephospho-CoA => ADP + CoA + H+ in the cytosol. Dephospho-CoA kinase (EC 2.7.1.24), encoded by WP_090484972.1.
- L-Aspartate + Ubiquinone-8 => H+ + Iminoaspartate + Ubiquinol-8 in the cytosol. L-aspartate oxidase, encoded by WP_090485692.1.
- L-Aspartate + Fumarate => H+ + Iminoaspartate + Succinate in the cytosol. L-aspartate oxidase (EC 1.5.99), encoded by WP_090484490.1 or WP_090485692.1.
- L-Aspartate + O2 => H+ + Hydrogen peroxide + Iminoaspartate in the cytosol. L-aspartate oxidase (EC 1.4.3.16), encoded by WP_090485692.1.
- L-Cysteine + Dethiobiotin => L-Alanine + Biotin + 2 H+ in the cytosol. Biotin synthase (ala-L producing), encoded by WP_090484624.1.
- S-Adenosyl-L-methionine + Dethiobiotin + Sulfur => Biotin + 5'-Deoxyadenosine + H+ + L-Methionine in the cytosol. Biotin synthase (EC 2.8.1.6), encoded by WP_090484624.1.
- GTP + H2O => Cyclic pyranopterin monophosphate + Diphosphate in the cytosol. Cyclic pyranopterin monophosphate synthase (EC 4.1.99.18), no gene assigned.
- D-Ribulose 5-phosphate => 3,4-dihydroxy-2-butanone 4-phosphate + Formate + H+ in the cytosol. 3,4-Dihydroxy-2-butanone-4-phosphate synthase (EC 4.1.99.12), encoded by WP_090484210.1.
- 4-(1-D-Ribitylamino)-5-aminouracil + 3,4-dihydroxy-2-butanone 4-phosphate => 6,7-Dimethyl-8-(1-D-ribityl)lumazine + 2 H2O + Phosphate in the cytosol. Riboflavin synthase (EC 2.5.1.78), encoded by WP_090484208.1.
- 2 6,7-Dimethyl-8-(1-D-ribityl)lumazine => 4-(1-D-Ribitylamino)-5-aminouracil + Riboflavin in the cytosol. Riboflavin synthase (EC 2.5.1.9), encoded by WP_090484212.1.
- ATP + Riboflavin => ADP + FMN + H+ in the cytosol. Riboflavin kinase (EC 2.7.1.26), encoded by WP_090486730.1.
- ATP + FMN + H+ => FAD + Diphosphate in the cytosol. FMN adenylyltransferase (EC 2.7.7.2), encoded by WP_090486730.1.
- FMN + H+ + NADH => Reduced FMN + NAD+ in the cytosol. FMN reductase (EC 1.5.1.42), encoded by WP_090484641.1.
- D-Erythrose 4-phosphate + H2O + NAD+ <=> 4-Phospho-D-erythronate + 2 H+ + NADH in the cytosol. Erythrose 4-phosphate dehydrogenase (EC 1.2.1.72), encoded by WP_090483342.1.
- 4-Phospho-D-erythronate + NAD+ <=> H+ + NADH + 2-Oxo-3-hydroxy-4-phosphobutanoate in the cytosol. Erythronate 4-phosphate (4per) dehydrogenase (EC 1.1.1.290), no gene assigned.
- ATP + GDP => AMP + H+ + Guanosine 3',5'-bis(diphosphate) in the cytosol. GDP diphosphokinase (EC 2.7.6.5), encoded by WP_090483390.1 or WP_090483600.1.
- H2O + Guanosine 3',5'-bis(diphosphate) => GDP + Diphosphate in the cytosol. Guanosine-3',5'-bis(diphosphate) 3'-diphosphatase (EC 3.1.7.2), encoded by WP_090483390.1.
- GTP + H2O => 2-Amino-4-hydroxy-6-(erythro-1,2,3-trihydroxypropyl)dihydropteridine triphosphate + Formate + H+ in the cytosol. GTP cyclohydrolase I (EC 3.5.4.16), encoded by WP_090483838.1 or WP_090487060.1 or WP_090487374.1.
- 2-Amino-4-hydroxy-6-(erythro-1,2,3-trihydroxypropyl)dihydropteridine triphosphate + H2O => Dihydroneopterin monophosphate + H+ + Diphosphate in the cytosol. Dihydroneopterin triphosphate pyrophosphatase (EC 3.6.1.67), encoded by WP_090483165.1 or WP_090483220.1 or WP_090484968.1 or WP_090485043.1.
- Dihydroneopterin monophosphate + H2O => Dihydroneopterin + Phosphate in the cytosol. Dihydroneopterin monophosphate dephosphorylase (EC 3.6.1.-), encoded by WP_090483165.1 or WP_090483220.1.
- Dihydroneopterin <=> 6-hydroxymethyl dihydropterin + Glycolaldehyde in the cytosol. Dihydroneopterin aldolase reversible (EC 4.1.2.25), encoded by WP_090485027.1.
- 6-hydroxymethyl dihydropterin + ATP => 6-hydroxymethyl-dihydropterin pyrophosphate + AMP + H+ in the cytosol. 6-hydroxymethyl-dihydropterin pyrophosphokinase (EC 2.7.6.3), encoded by WP_090484362.1 or WP_090485185.1.
- GTP + 3 H2O => 2,5-Diamino-6-(ribosylamino)-4-(3H)-pyrimidinone 5'-phosphate + Formate + 2 H+ + Diphosphate in the cytosol. GTP cyclohydrolase II (25drapp) (EC 3.5.4.25), no gene assigned.
- 2,5-Diamino-6-(ribosylamino)-4-(3H)-pyrimidinone 5'-phosphate + H+ + H2O => 5-Amino-6-(5'-phosphoribosylamino)uracil + Ammonium in the cytosol. Diaminohydroxyphosphoribosylaminopryrimidine deaminase (25drapp) (EC 3.5.4.26), encoded by WP_090484469.1.
- 5-Amino-6-(5'-phosphoribosylamino)uracil + H+ + NADPH => 5-Amino-6-(5'-phosphoribitylamino)uracil + NADP+ in the cytosol. 5-amino-6-(5-phosphoribosylamino)uracil reductase (EC 1.1.1.193), encoded by WP_090484469.1.
- 5-Amino-6-(5'-phosphoribitylamino)uracil + H2O => 4-(1-D-Ribitylamino)-5-aminouracil + Phosphate in the cytosol. Pyrimidine phosphatase (EC 3.1.3.-), encoded by WP_090485532.1.
- ATP + GTP => AMP + Guanosine 3'-diphosphate 5'-triphosphate + H+ in the cytosol. GTP diphosphokinase (EC 2.7.6.5), encoded by WP_090483600.1.
- Guanosine 3'-diphosphate 5'-triphosphate + H2O => GTP + Diphosphate in the cytosol. Guanosine 3'-diphosphate 5'-triphosphate 3'-diphosphatase (EC 3.1.7.2), encoded by WP_090483390.1.
- Guanosine 3'-diphosphate 5'-triphosphate + H2O => H+ + Phosphate + Guanosine 3',5'-bis(diphosphate) in the cytosol. Guanosine-5'-triphosphate,3'-diphosphate diphosphatase (EC 3.6.1.40), encoded by WP_090486075.1.
- 4-Amino-5-hydroxymethyl-2-methylpyrimidine + ATP => 4-Amino-2-methyl-5-phosphomethylpyrimidine + ADP + H+ in the cytosol. Hydroxymethylpyrimidine kinase (ATP) (EC 2.7.1.49), encoded by WP_090483168.1 or WP_090483169.1 or WP_090483286.1.
- Chorismate <=> Isochorismate in the cytosol. Isochorismate synthase (EC 5.4.4.2), encoded by WP_090487091.1.
- H+ + Octanoyl-ACP (n-C8:0ACP) => Acyl carrier protein + Octanoate (protein bound) in the cytosol. Lipoyl(octanoyl) transferase, encoded by WP_090487462.1.
- 3-Methyl-2-oxobutanoate + H2O + 5,10-Methylenetetrahydrofolate => 2-Dehydropantoate + 5,6,7,8-Tetrahydrofolate in the cytosol. 3-methyl-2-oxobutanoate hydroxymethyltransferase (EC 2.1.2.11), encoded by WP_090484358.1.
- 2-Dehydropantoate + H+ + NADPH => NADP+ + (R)-Pantoate in the cytosol. 2-dehydropantoate 2-reductase (EC 1.1.1.169), no gene assigned.
- H2O + NAD+ => AMP + 2 H+ + NMN in the cytosol. NAD diphosphatase (EC 3.6.1.9), encoded by WP_090487382.1.
- ATP + H+ + NMN => NAD+ + Diphosphate in the cytosol. Nicotinamide-nucleotide adenylyltransferase (EC 2.7.7.18), encoded by WP_090486155.1.
- ATP + NAD+ => ADP + H+ + NADP+ in the cytosol. NAD kinase (EC 2.7.1.23), encoded by WP_090483790.1.
- ATP + Deamino-NAD+ + Ammonium => AMP + H+ + NAD+ + Diphosphate in the cytosol. NAD synthase (nh3) (EC 6.3.1.5), encoded by WP_090484991.1.
- H2O + Nicotinamide => Nicotinate + Ammonium in the cytosol. Nicotinamidase (EC 3.5.1.19), encoded by WP_090483328.1 or WP_090484790.1.
- ATP + H+ + Octanoate (n-C8:0) => AMP + Octanoate (protein bound) + Diphosphate in the cytosol. Octanoate non-lipoylated apo domain ligase, encoded by WP_090483760.1.
- ATP + Pyridoxal => ADP + H+ + Pyridoxal 5'-phosphate in the cytosol. Pyridoxal kinase (EC 2.7.1.35), no gene assigned.
- S-Adenosyl-L-methionine + NADPH + L-Tyrosine => P-Cresol + 5'-Deoxyadenosine + Dehydroglycine + H+ + L-Methionine + NADP+ in the cytosol. Tyrosine lyase (EC 4.1.99.19), encoded by WP_090484665.1.